# Inositol phosphate metabolism - Etheostoma cragini (Arkansas darter)
KEGG pathway ecra00562
Organism: Etheostoma cragini (Arkansas darter) (Eukaryotes > Animals > Fishes > other Teleostei)
Genes are placed on KEGG's reference pathway by orthology. The organism may not use every step.
Class: Metabolism > Carbohydrate metabolism

[Inositol phosphate metabolism, PI=> PIP2 => Ins(1,4,5)P3 => Ins(1,3,4,5)P4 (module M00130, complete in this genome)]
1. 1-Phosphatidyl-D-myo-inositol => 1-Phosphatidyl-1D-myo-inositol 4-phosphate. ATP + 1-Phosphatidyl-D-myo-inositol <=> ADP + 1-Phosphatidyl-1D-myo-inositol 4-phosphate (R03361, EC 2.7.1.67). Catalysed by phosphatidylinositol 4-kinase A: pi4kab (117945471), pi4kaa (117959118); phosphatidylinositol 4-kinase type 2: pi4k2b (117951337), pi4k2a (117959087); phosphatidylinositol 4-kinase B: 117957221.
2. 1-Phosphatidyl-1D-myo-inositol 4-phosphate => 1-Phosphatidyl-D-myo-inositol 4,5-bisphosphate. ATP + 1-Phosphatidyl-1D-myo-inositol 4-phosphate <=> ADP + 1-Phosphatidyl-D-myo-inositol 4,5-bisphosphate (R03469, EC 2.7.1.68). Catalysed by 1-phosphatidylinositol-4-phosphate 5-kinase: pip5k1bb (117945205), 117946834, pip5k1ca (117950201), 117953869, 117957181, pip5k1ba (117958837); phosphatidylinositol-4-phosphate 5-kinase-like protein 1: pip5kl1 (117958852).
3. 1-Phosphatidyl-D-myo-inositol 4,5-bisphosphate => D-myo-Inositol 1,4,5-trisphosphate. 1-Phosphatidyl-D-myo-inositol 4,5-bisphosphate + H2O <=> D-myo-Inositol 1,4,5-trisphosphate + 1,2-Diacyl-sn-glycerol (R03435, EC 3.1.4.11). Catalysed by phosphatidylinositol phospholipase C, gamma-1: plcg1 (117947430), 117949908; phosphatidylinositol phospholipase C, delta: 117937390, plcd1a (117937589), 117939126, 117952975, plcd1b (117954685), 117958414; phosphatidylinositol phospholipase C, beta: plcb3 (117934662), plcb2 (117935601), 117960525, plcb1l (117961090), 117961882; phosphatidylinositol phospholipase C, gamma-2: plcg2 (117948801); phosphatidylinositol phospholipase C, epsilon: plce1 (117937117); phosphatidylinositol phospholipase C, zeta: 117949794; phosphatidylinositol phospholipase C, eta: plch1 (117941952), plch2b (117942959), plch2a (117947171).
4. D-myo-Inositol 1,4,5-trisphosphate => 1D-myo-Inositol 1,3,4,5-tetrakisphosphate. ATP + D-myo-Inositol 1,4,5-trisphosphate <=> ADP + 1D-myo-Inositol 1,3,4,5-tetrakisphosphate (R03433, EC 2.7.1.127). Catalysed by 1D-myo-inositol-triphosphate 3-kinase: itpka (117936051), 117941857, si:ch73-22a13.3 (117951657), itpkca (117955050), itpkb (117961511).

[Inositol phosphate metabolism, Ins(1,3,4,5)P4 => Ins(1,3,4)P3 => myo-inositol (module M00131, complete in this genome)]
1. 1D-myo-Inositol 1,3,4,5-tetrakisphosphate => 1D-myo-Inositol 1,3,4-trisphosphate. 1D-myo-Inositol 1,3,4,5-tetrakisphosphate + H2O <=> 1D-myo-Inositol 1,3,4-trisphosphate + Orthophosphate (R03430, EC 3.1.3.56). Catalysed by inositol polyphosphate 5-phosphatase INPP5A: inpp5l (117944251), inpp5a (117960395); inositol polyphosphate 5-phosphatase INPP5J/K: inpp5ka (117941707), inpp5jb (117944697), inpp5kb (117955501), inpp5ja (117959494).
2. 1D-myo-Inositol 1,3,4-trisphosphate => D-myo-Inositol 3,4-bisphosphate. 1D-myo-Inositol 1,3,4-trisphosphate + H2O <=> D-myo-Inositol 3,4-bisphosphate + Orthophosphate (R03427, EC 3.1.3.57). Catalysed by inositol polyphosphate 1-phosphatase: inpp1 (117944008).
3. D-myo-Inositol 3,4-bisphosphate => 1D-myo-Inositol 3-phosphate. D-myo-Inositol 3,4-bisphosphate + H2O <=> 1D-myo-Inositol 3-phosphate + Orthophosphate (R04372, EC 3.1.3.66). Catalysed by inositol polyphosphate-4-phosphatase: inpp4ab (117939685), inpp4aa (117953343), inpp4b (117956396).
4. 1D-myo-Inositol 3-phosphate => myo-Inositol. 1D-myo-Inositol 3-phosphate + H2O <=> myo-Inositol + Orthophosphate (R01187, EC 3.1.3.25). Catalysed by myo-inositol-1(or 4)-monophosphatase: 117937834, 117937839, impa1 (117954788).

[Inositol phosphate metabolism, Ins(1,3,4)P3 => phytate (module M00132, complete in this genome)]
1. 1D-myo-Inositol 1,3,4-trisphosphate => 1D-myo-Inositol 1,3,4,6-tetrakisphosphate. ATP + 1D-myo-Inositol 1,3,4-trisphosphate <=> ADP + 1D-myo-Inositol 1,3,4,6-tetrakisphosphate (R03429, EC 2.7.1.159). Catalysed by inositol-1,3,4-trisphosphate 5/6-kinase / inositol-tetrakisphosphate 1-kinase: itpk1b (117936056), 117942589.
2. 1D-myo-Inositol 1,3,4,6-tetrakisphosphate => 1D-myo-Inositol 1,3,4,5,6-pentakisphosphate. ATP + 1D-myo-Inositol 1,3,4,6-tetrakisphosphate <=> ADP + 1D-myo-Inositol 1,3,4,5,6-pentakisphosphate (R03478, EC 2.7.1.140). Catalysed by inositol-polyphosphate multikinase: ipmkb (117936754).
3. 1D-myo-Inositol 1,3,4,5,6-pentakisphosphate => Phytic acid. Phytic acid + ADP <=> 1D-myo-Inositol 1,3,4,5,6-pentakisphosphate + ATP (R05202, EC 2.7.1.158). Catalysed by inositol-pentakisphosphate 2-kinase: ippk (117943067).

[Further reactions]
1-Phosphatidyl-D-myo-inositol => Inositol 1-phosphate. 1-Phosphatidyl-D-myo-inositol + H2O <=> Inositol 1-phosphate + 1,2-Diacyl-sn-glycerol (R03332, EC 3.1.4.11, 4.6.1.13). Catalysed by phosphatidylinositol phospholipase C, gamma-1: plcg1, 117949908; 1-phosphatidylinositol phosphodiesterase: 117946864, si:dkey-266f7.9 (117957147); phosphatidylinositol phospholipase C, delta: 117937390, plcd1a, 117939126, 117952975, plcd1b, 117958414; phosphatidylinositol phospholipase C, beta: plcb3, plcb2, 117960525, plcb1l, 117961882; phosphatidylinositol phospholipase C, gamma-2: plcg2; phosphatidylinositol phospholipase C, epsilon: plce1; phosphatidylinositol phospholipase C, zeta: 117949794; phosphatidylinositol phospholipase C, eta: plch1, plch2b, plch2a.
Inositol 1-phosphate => myo-Inositol. Inositol 1-phosphate + H2O <=> myo-Inositol + Orthophosphate (R01185, EC 3.1.3.25). Catalysed by myo-inositol-1(or 4)-monophosphatase: 117937834, 117937839, impa1.
3-Oxopropanoate => Acetyl-CoA. 3-Oxopropanoate + CoA + NAD+ <=> Acetyl-CoA + CO2 + NADH + H+ (R00705, EC 1.2.1.18, 1.2.1.27). Catalysed by malonate-semialdehyde dehydrogenase (acetylating) / methylmalonate-semialdehyde dehydrogenase: aldh6a1 (117935783), 117961336.
3-Oxopropanoate => Acetyl-CoA. 3-Oxopropanoate + CoA + NADP+ <=> Acetyl-CoA + CO2 + NADPH + H+ (R00706, EC 1.2.1.18). Catalysed by malonate-semialdehyde dehydrogenase (acetylating) / methylmalonate-semialdehyde dehydrogenase: aldh6a1, 117961336.
Glycerone phosphate => D-Glyceraldehyde 3-phosphate. D-Glyceraldehyde 3-phosphate <=> Glycerone phosphate (R01015, EC 5.3.1.1). Catalysed by triosephosphate isomerase (TIM): tpi1b (117946284), 117956898.
myo-Inositol => D-Glucuronate. myo-Inositol + Oxygen <=> D-Glucuronate + H2O (R01184, EC 1.13.99.1). Catalysed by inositol oxygenase: miox (117949524).
1-Phosphatidyl-D-myo-inositol => 1-Phosphatidyl-1D-myo-inositol 3-phosphate. ATP + 1-Phosphatidyl-D-myo-inositol <=> ADP + 1-Phosphatidyl-1D-myo-inositol 3-phosphate (R03362, EC 2.7.1.137, 2.7.1.154). Catalysed by phosphatidylinositol 3-kinase: pik3c3 (117962161); phosphatidylinositol-4-phosphate 3-kinase: pik3c2a (117949249), pik3c2g (117949793).
1-Phosphatidyl-1D-myo-inositol 3-phosphate => 1-Phosphatidyl-D-myo-inositol. 1-Phosphatidyl-1D-myo-inositol 3-phosphate + H2O <=> 1-Phosphatidyl-D-myo-inositol + Orthophosphate (R03363, EC 3.1.3.64, 3.1.3.67). Catalysed by myotubularin: mtm1 (117934776); phosphatidylinositol-3,4,5-trisphosphate 3-phosphatase and dual-specificity protein phosphatase PTEN: ptena (117960373).
Phosphatidylinositol-3,4,5-trisphosphate => 1-Phosphatidyl-D-myo-inositol 4,5-bisphosphate. Phosphatidylinositol-3,4,5-trisphosphate + H2O <=> 1-Phosphatidyl-D-myo-inositol 4,5-bisphosphate + Orthophosphate (R04513, EC 3.1.3.67). Catalysed by phosphatidylinositol-3,4,5-trisphosphate 3-phosphatase and dual-specificity protein phosphatase PTEN: ptena.
1-Phosphatidyl-D-myo-inositol 4,5-bisphosphate => 1-Phosphatidyl-1D-myo-inositol 4-phosphate. 1-Phosphatidyl-D-myo-inositol 4,5-bisphosphate + H2O <=> 1-Phosphatidyl-1D-myo-inositol 4-phosphate + Orthophosphate (R04404, EC 3.1.3.36). Catalysed by inositol polyphosphate 5-phosphatase INPP5B/F: inpp5b (117946469), ocrl (117951732); inositol polyphosphate 5-phosphatase INPP5E: inpp5e (117944742); synaptojanin: synj1 (117956163).
1-Phosphatidyl-1D-myo-inositol 4-phosphate => 1-Phosphatidyl-1D-myo-inositol 3,4-bisphosphate. ATP + 1-Phosphatidyl-1D-myo-inositol 4-phosphate <=> ADP + 1-Phosphatidyl-1D-myo-inositol 3,4-bisphosphate (R05795, EC 2.7.1.154). Catalysed by phosphatidylinositol-4-phosphate 3-kinase: pik3c2a, pik3c2g.
1-Phosphatidyl-1D-myo-inositol 3,4-bisphosphate => 1-Phosphatidyl-1D-myo-inositol 3-phosphate. 1-Phosphatidyl-1D-myo-inositol 3,4-bisphosphate + H2O <=> 1-Phosphatidyl-1D-myo-inositol 3-phosphate + Orthophosphate (R07299, EC 3.1.3.66). Catalysed by inositol polyphosphate-4-phosphatase: inpp4ab, inpp4aa, inpp4b.
1-Phosphatidyl-1D-myo-inositol 3-phosphate => 1-Phosphatidyl-1D-myo-inositol 3,5-bisphosphate. ATP + 1-Phosphatidyl-1D-myo-inositol 3-phosphate <=> ADP + 1-Phosphatidyl-1D-myo-inositol 3,5-bisphosphate (R05802, EC 2.7.1.150). Catalysed by 1-phosphatidylinositol-3-phosphate 5-kinase: pikfyve (117953080).
1-Phosphatidyl-1D-myo-inositol 3,5-bisphosphate => 1-Phosphatidyl-1D-myo-inositol 5-phosphate. 1-Phosphatidyl-1D-myo-inositol 3,5-bisphosphate + H2O <=> 1-Phosphatidyl-1D-myo-inositol 5-phosphate + Orthophosphate (R10928, EC 3.1.3.95). Catalysed by myotubularin: mtm1; myotubularin-related protein 1/2: mtmr1a (117935222), mtmr2 (117956119); myotubularin-related protein 3/4: mtmr3 (117944660), mtmr4 (117955005); myotubularin-related protein 6/7/8: 117936969, mtmr6 (117937973), mtmr7a (117951283); myotubularin-related protein 14: mtmr14 (117943510).
1-Phosphatidyl-1D-myo-inositol 5-phosphate => 1-Phosphatidyl-D-myo-inositol 4,5-bisphosphate. ATP + 1-Phosphatidyl-1D-myo-inositol 5-phosphate <=> ADP + 1-Phosphatidyl-D-myo-inositol 4,5-bisphosphate (R05803, EC 2.7.1.149). Catalysed by 1-phosphatidylinositol-5-phosphate 4-kinase: pip4k2aa (117938316), 117942887, pip4k2ca (117947079), 117954422.
1-Phosphatidyl-D-myo-inositol 4,5-bisphosphate => Phosphatidylinositol-3,4,5-trisphosphate. ATP + 1-Phosphatidyl-D-myo-inositol 4,5-bisphosphate <=> ADP + Phosphatidylinositol-3,4,5-trisphosphate (R04545, EC 2.7.1.153). Catalysed by phosphatidylinositol-4,5-bisphosphate 3-kinase catalytic subunit alpha/beta/delta: 117940919, pik3cb (117941822), pik3cd (117947614), 117950011, 117954189; phosphatidylinositol-4,5-bisphosphate 3-kinase catalytic subunit gamma: pik3cg (117938625), si:rp71-17i16.5 (117947095).
Phosphatidylinositol-3,4,5-trisphosphate => 1-Phosphatidyl-1D-myo-inositol 3,4-bisphosphate. Phosphatidylinositol-3,4,5-trisphosphate + H2O <=> 1-Phosphatidyl-1D-myo-inositol 3,4-bisphosphate + Orthophosphate (R09827, EC 3.1.3.36, 3.1.3.86). Catalysed by inositol polyphosphate 5-phosphatase INPP5B/F: inpp5b, ocrl; phosphatidylinositol-3,4,5-trisphosphate 5-phosphatase 1: inpp5d (117949856); phosphatidylinositol-3,4,5-trisphosphate 5-phosphatase 2: inppl1a (117942345), inppl1b (117951766); inositol polyphosphate 5-phosphatase INPP5E: inpp5e; synaptojanin: synj1.
1-Phosphatidyl-1D-myo-inositol 3,5-bisphosphate => 1-Phosphatidyl-1D-myo-inositol 3-phosphate. 1-Phosphatidyl-1D-myo-inositol 3,5-bisphosphate + H2O <=> 1-Phosphatidyl-1D-myo-inositol 3-phosphate + Orthophosphate (R12124, EC 3.1.3.-). Catalysed by phosphatidylinositol 3,5-bisphosphate 5-phosphatase: fig4a (117961578).
1-Phosphatidyl-1D-myo-inositol 4-phosphate => 1-Phosphatidyl-D-myo-inositol. 1-Phosphatidyl-1D-myo-inositol 4-phosphate + H2O <=> 1-Phosphatidyl-D-myo-inositol + Orthophosphate (R11680, EC 3.1.3.-). Catalysed by phosphatidylinositol 4-phosphatase: sacm1lb (117946634), sacm1la (117956582); phosphatidylinositol 4-phosphatase: inpp5f (117960643).
D-myo-Inositol 1,4,5-trisphosphate => 1D-myo-Inositol 1,4-bisphosphate. D-myo-Inositol 1,4,5-trisphosphate + H2O <=> 1D-myo-Inositol 1,4-bisphosphate + Orthophosphate (R03394, EC 3.1.3.56). Catalysed by inositol polyphosphate 5-phosphatase INPP5A: inpp5l, inpp5a; inositol polyphosphate 5-phosphatase INPP5J/K: inpp5ka, inpp5jb, inpp5kb, inpp5ja.
1D-myo-Inositol 1,4-bisphosphate => myo-Inositol 4-phosphate. 1D-myo-Inositol 1,4-bisphosphate + H2O <=> myo-Inositol 4-phosphate + Orthophosphate (R03393, EC 3.1.3.57). Catalysed by inositol polyphosphate 1-phosphatase: inpp1.
myo-Inositol 4-phosphate => myo-Inositol. myo-Inositol 4-phosphate + H2O <=> myo-Inositol + Orthophosphate (R01186, EC 3.1.3.25). Catalysed by myo-inositol-1(or 4)-monophosphatase: 117937834, 117937839, impa1.
D-myo-Inositol 1,4,5-trisphosphate => 1D-myo-Inositol 1,4,5,6-tetrakisphosphate. ATP + D-myo-Inositol 1,4,5-trisphosphate <=> ADP + 1D-myo-Inositol 1,4,5,6-tetrakisphosphate (R05800, EC 2.7.1.151). Catalysed by inositol-polyphosphate multikinase: ipmkb.
1D-myo-Inositol 1,4,5,6-tetrakisphosphate => 1D-myo-Inositol 1,3,4,5,6-pentakisphosphate. ATP + 1D-myo-Inositol 1,4,5,6-tetrakisphosphate <=> ADP + 1D-myo-Inositol 1,3,4,5,6-pentakisphosphate (R05801, EC 2.7.1.151). Catalysed by inositol-polyphosphate multikinase: ipmkb.
1D-myo-Inositol 1,3,4,5-tetrakisphosphate => D-myo-Inositol 1,4,5-trisphosphate. 1D-myo-Inositol 1,3,4,5-tetrakisphosphate + H2O <=> D-myo-Inositol 1,4,5-trisphosphate + Orthophosphate (R03434, EC 3.1.3.62). Catalysed by multiple inositol-polyphosphate phosphatase / 2,3-bisphosphoglycerate 3-phosphatase: 117960050, 117960051.
1D-myo-Inositol 1,3,4-trisphosphate => 1D-myo-Inositol 1,3,4,5-tetrakisphosphate. ATP + 1D-myo-Inositol 1,3,4-trisphosphate <=> ADP + 1D-myo-Inositol 1,3,4,5-tetrakisphosphate (R03428, EC 2.7.1.159). Catalysed by inositol-1,3,4-trisphosphate 5/6-kinase / inositol-tetrakisphosphate 1-kinase: itpk1b, 117942589.
Phytic acid => 1-Diphosinositol pentakisphosphate. ATP + Phytic acid <=> ADP + 1-Diphosinositol pentakisphosphate (R05799, EC 2.7.4.24). Catalysed by inositol-hexakisphosphate/diphosphoinositol-pentakisphosphate 1-kinase: ppip5k1b (117949352), ppip5k1a (117961894).
1-Diphosinositol pentakisphosphate => 1D-myo-Inositol 1,5-bis(diphosphate) 2,3,4,6-tetrakisphosphate. ATP + 1-Diphosinositol pentakisphosphate <=> ADP + 1D-myo-Inositol 1,5-bis(diphosphate) 2,3,4,6-tetrakisphosphate (R10548, EC 2.7.4.21). Catalysed by inositol-hexakisphosphate 5-kinase: 117942746, ip6k2b (117943613), ip6k1 (117943711).
Phytic acid => 5-PP-InsP5. ATP + Phytic acid <=> ADP + 5-PP-InsP5 (R09087, EC 2.7.4.21). Catalysed by inositol-hexakisphosphate 5-kinase: 117942746, ip6k2b, ip6k1.
5-PP-InsP5 => 1D-myo-Inositol 1,5-bis(diphosphate) 2,3,4,6-tetrakisphosphate. ATP + 5-PP-InsP5 <=> ADP + 1D-myo-Inositol 1,5-bis(diphosphate) 2,3,4,6-tetrakisphosphate (R08964, EC 2.7.4.24). Catalysed by inositol-hexakisphosphate/diphosphoinositol-pentakisphosphate 1-kinase: ppip5k1b, ppip5k1a.
D-myo-Inositol 1,3-bisphosphate => Inositol 1-phosphate. D-myo-Inositol 1,3-bisphosphate + H2O <=> Inositol 1-phosphate + Orthophosphate (R03330, EC 3.1.3.64). Catalysed by myotubularin: mtm1.
1D-myo-Inositol 3,4,5,6-tetrakisphosphate <=> 1D-myo-Inositol 1,3,4,5,6-pentakisphosphate. ATP + 1D-myo-Inositol 3,4,5,6-tetrakisphosphate <=> ADP + 1D-myo-Inositol 1,3,4,5,6-pentakisphosphate (R03479, EC 2.7.1.134). Catalysed by inositol-1,3,4-trisphosphate 5/6-kinase / inositol-tetrakisphosphate 1-kinase: itpk1b, 117942589.
D-Glucose 6-phosphate <=> 1D-myo-Inositol 3-phosphate (R07324, EC 5.5.1.4). Catalysed by myo-inositol-1-phosphate synthase: 117935996.

[Modules complete in this genome]
Inositol phosphate metabolism, PI=> PIP2 => Ins(1,4,5)P3 => Ins(1,3,4,5)P4 (M00130)
Inositol phosphate metabolism, Ins(1,3,4,5)P4 => Ins(1,3,4)P3 => myo-inositol (M00131)
Inositol phosphate metabolism, Ins(1,3,4)P3 => phytate (M00132)
